Glycolate biosynthesis in Shewanella violacea DSS12

Class: Organic acid metabolism. Proteins placed by automatic annotation (unreviewed entries).

Sub-pathway: glycolate from 2-phosphoglycolate
Step 1 of 1: phosphoglycolate phosphatase (EC 3.1.3.18). Genes: gph (SVI_4000, D4ZDR0)
  2-phosphoglycolate + H2O = glycolate + phosphate [RHEA:14369]
